MapMan bin: External stimuli response > gravity > sensing and signalling > regulatory protein factor (RLD)
Species: Utricularia gibba
Database: MapMan bin assignment (PLAZA 5.0)
Identifier: 26.3.1.3
Parent bin: External stimuli response > gravity > sensing and signalling

Genes assigned to this bin (2):
- unitig_26.g9901
- unitig_749.g13919
